Flp/Tad pili in Paraflavitalea soli 5GH32-13

Genome GCF_003555545.1 (Bacteroidota); 1 of 12 orthologous groups present.

- TadD, Flp/Tad pilus assembly pilotin TadD, contains TPR repeats (COG5010): D3H65_RS27590 (WP_119053393.1, 1050 aa), D3H65_RS28015 (WP_119053466.1, 574 aa), D3H65_RS30210 (WP_119053879.1, 1114 aa)
Not found in this genome: CpaA (COG4960), CpaB (COG3745), CpaC (COG4964), CpaE (COG4963), CpaF (COG4962), Flp (COG3847), RcpB (COG6008), TadB (COG4965), TadC (COG2064), TadE (COG4961), TadF (COG6007)
